Pathway: Selenocompound metabolism - Thalassotalea fonticola
KEGG pathway tft00450
Organism: Thalassotalea fonticola (Prokaryotes > Bacteria > other Gammaproteobacteria > Thalassotalea)
Genes are placed on KEGG's reference pathway by orthology. The organism may not use every step.
Only part of this genome's gene assignments is listed here.
Class: Metabolism > Metabolism of other amino acids

Reactions:
Selenate => Adenylyl selenate. ATP + Selenate <=> Diphosphate + Adenylyl selenate (R04929, EC 2.7.7.4). Catalysed by sulfate adenylyltransferase subunit 1: cysN (RI844_07285); sulfate adenylyltransferase subunit 2: cysD (RI844_07290).
L-Selenocysteine => L-Selenocystathionine. O-Phosphorylhomoserine + L-Selenocysteine <=> L-Selenocystathionine + Orthophosphate (R04944, EC 2.5.1.48). Catalysed by cystathionine gamma-synthase: metB (RI844_12580).
Selenohomocysteine => L-Selenomethionine. Selenohomocysteine + 5-Methyltetrahydropteroyltri-L-glutamate <=> L-Selenomethionine + Tetrahydropteroyltri-L-glutamate (R09365, EC 2.1.1.13, 2.1.1.14). Catalysed by 5-methyltetrahydrofolate--homocysteine methyltransferase: metH (RI844_18645); 5-methyltetrahydropteroyltriglutamate--homocysteine methyltransferase: metE (RI844_12710).
L-Selenomethionine => Methaneselenol. L-Selenomethionine + H2O <=> Methaneselenol + Ammonia + 2-Oxobutanoate (R04770, EC 4.4.1.11). Catalysed by methionine-gamma-lyase: megL (RI844_19190).
L-Selenomethionine => Selenomethionyl-tRNA(Met). ATP + L-Selenomethionine + tRNA(Met) <=> AMP + Diphosphate + Selenomethionyl-tRNA(Met) (R04773, EC 6.1.1.10). Catalysed by methionyl-tRNA synthetase: metG (RI844_04630).
L-Selenocysteine => L-Selenocystathionine. O-Succinyl-L-homoserine + L-Selenocysteine <=> L-Selenocystathionine + Succinate (R04946, EC 2.5.1.48). Catalysed by cystathionine gamma-synthase: metB.
Selenite => Hydrogen selenide. Hydrogen selenide + 3 NADP+ + 3 H2O <=> Selenite + 3 NADPH + 5 H+ (R03596, EC 1.8.1.9). Catalysed by thioredoxin reductase (NADPH): trxB (RI844_03695).
Methylselenic acid => Methaneselenol. 2 NADPH + 2 H+ + Methylselenic acid <=> 2 NADP+ + 2 H2O + Methaneselenol (R09372, EC 1.8.1.9). Catalysed by thioredoxin reductase (NADPH): trxB.
